One subsystem of EMBL GEMs Herbaspirillum chlorophenolicum CPW301, a genome-scale metabolic model of Herbaspirillum chlorophenolicum CPW301: 3 reactions and 5 genes.
The model file names no subsystems; reactions are grouped by the subsystem or pathway that their identifiers have in BiGG, VMH, KEGG or MetaCyc, so a group may be only a fragment of its pathway.

- Crotonoyl-CoA + H+ + NADH → Butanoyl-CoA + NAD+ in the cytosol. Acyl-CoA dehydrogenase (butanoyl-CoA) (EC 1.3.99.2), encoded by WP_050467582.1 or WP_050469082.1.
- H+ + Trans-Hex-2-enoyl-CoA + NADH → Hexanoyl-CoA (n-C6:0CoA) + NAD+ in the cytosol. Acyl-CoA dehydrogenase (hexanoyl-CoA) (EC 1.3.1.44), encoded by WP_050467582.1 or WP_050469067.1.
- ATP + CoA + Tetradecanoate (n-C14:0) → AMP + Diphosphate + Tetradecanoyl-CoA (n-C14:0CoA) in the cytosol. Fatty acid  CoA ligase  tetradecanoate, encoded by WP_050466764.1 or WP_050470164.1.

Subsystem: Fatty Acid Degradation